AGORA2 Bacillus nealsonii AAU1: Phenylalanine metabolism
Organism: Bacillus nealsonii AAU1
12 reactions and 19 genes.

reaction | equation | compartment | EC | gene rule | PMID
DDPA: 3-deoxy-D-arabino-heptulosonate 7-phosphate synthetase | D-Erythrose 4-phosphate + H2O + Phosphoenolpyruvate -> 2-Dehydro-3-deoxy-D-arabino-heptonate 7-phosphate + phosphate | cytosol | 4.1.2.15 | unknown genes and g.31084.CDS.2050 | -
DHQS: 3-dehydroquinate synthase | 2-Dehydro-3-deoxy-D-arabino-heptonate 7-phosphate -> 3-Dehydroquinate + phosphate | cytosol | 4.2.3.4 | g.31084.CDS.2417 | -
DHQTi: 3-dehydroquinate dehydratase, irreversible | 3-Dehydroquinate -> 3-Dehydroshikimate + H2O | cytosol | 4.2.1.10 | g.31084.CDS.1144 | -
SHK3Dr: shikimate dehydrogenase | 3-Dehydroshikimate + H+ + NADPH <-> NADP+ + Shikimate | cytosol | 1.1.1.25 | g.31084.CDS.2727 | -
SHKK: shikimate kinase | ATP + Shikimate -> ADP + H+ + Shikimate 5-phosphate | cytosol | 2.7.1.71 | 1202533.3.1895_1.peg | -
PSCVT: 3-phosphoshikimate 1-carboxyvinyltransferase | Phosphoenolpyruvate + Shikimate 5-phosphate <-> 5-O-(1-Carboxyvinyl)-3-phosphoshikimate + phosphate | cytosol | 2.5.1.19 | 1202533.3.2503.peg | -
CHORS: chorismate synthase | 5-O-(1-Carboxyvinyl)-3-phosphoshikimate -> chorismate + phosphate | cytosol | 4.2.3.5 | 1202533.3.2498_9.peg | -
CHORM: chorismate mutase | chorismate -> Prephenate | cytosol | 5.4.99.5 | 1202533.3.2269_10.peg or 1202533.3.2500_11.peg | -
LARGNAT: L-arogenate:2-oxoglutarate aminotransferase | L-Arogenate + Oxaloacetate <-> L-aspartate + Prephenate | cytosol | 2.6.1.57 | 1202533.3.1623_21.peg or 1202533.3.1774_21.peg or 1202533.3.2501_17_20.peg or 1202533.3.2501_17_20.peg or 1202533.3.2528_21.peg or 1202533.3.4642_21.peg or 1202533.3.4983_21.peg or 1202533.3.871_21.peg | -
PPNDH: prephenate dehydratase | H+ + Prephenate -> CO2 + H2O + keto-phenylpyruvate | cytosol | 4.2.1.51 | 1202533.3.1020_13.peg | -
PHETA1: Phenylalanine Transaminase | 2-Oxoglutarate + L-phenylalanine <-> L-glutamate + keto-phenylpyruvate | cytosol | 2.6.1.1, 2.6.1.42, 2.6.1.5, 2.6.1.57, 2.6.1.58, 2.6.1.9 | 1202533.3.1623_21.peg or 1202533.3.1774_21.peg or 1202533.3.2501_17_20.peg or 1202533.3.2501_17_20.peg or 1202533.3.2528_21.peg or 1202533.3.4642_21.peg or 1202533.3.4983_21.peg or 1202533.3.871_21.peg | -
PHYCBOXL: L-Phenylalanine Carboxy-Lyase | H+ + L-phenylalanine -> CO2 + 2-phenylethanamine | cytosol | 4.1.1.28, 4.1.1.53 | g.31084.CDS.3776 or g.31084.CDS.3643 | -